Organism: Schrenkiella parvula
Source: MapMan bin assignment (PLAZA 5.0)

Genes assigned to this bin (2):
- Sp5g25120
- Sp7g01420

MapMan bin: Protein biosynthesis > ribosome biogenesis > large ribosomal subunit (LSU) > LSU proteome > component RPL24
Identifier: 17.1.2.1.25
Parent bin: Protein biosynthesis > ribosome biogenesis > large ribosomal subunit (LSU) > LSU proteome
